Protein modification > phosphorylation > TKL protein kinase superfamily > protein kinase (LysM)
Avicennia marina, MapMan bin assignment (PLAZA 5.0)

Identifier: 18.4.1.21
Parent bin: Protein modification > phosphorylation > TKL protein kinase superfamily

Genes assigned to this bin (11):
- MSTRG.11025
- MSTRG.14143
- MSTRG.14631
- MSTRG.21106
- MSTRG.23815
- MSTRG.24086
- MSTRG.2930
- MSTRG.3264
- MSTRG.4088
- MSTRG.9154
- MSTRG.9933
